Pathway: Peroxisome - Castor canadensis (American beaver)
KEGG pathway ccan04146
Organism: Castor canadensis (American beaver) (Eukaryotes > Animals > Mammals > Rodents)
Genes are placed on KEGG's reference pathway by orthology. The organism may not use every step.
Class: Cellular Processes > Transport and catabolism

Interactions and regulation (reference wiring, genes placed by orthology):
  Key: -> activation, -| inhibition, => induced expression, =| repressed expression, --- binding, -+- dissociation, ..> indirect effect, -/- lost interaction, ... state change.
  Pex1 is linked to Pex6 (relation type not given)
  Pex6 is linked to Pex26 (relation type not given)
  Pex7 is linked to Pex5/Pex5l (relation type not given)
  Pex5/Pex5l is linked to Pex14 (relation type not given)
  Pex13 is linked to Pex14 (relation type not given)

Genes:
  Idh2 (109695068): isocitrate dehydrogenase [NADP], mitochondrial [K00031; EC 1.1.1.42]
  Idh1 (109698567): isocitrate dehydrogenase [NADP] cytoplasmic [K00031; EC 1.1.1.42]
  Xdh (109701710): xanthine dehydrogenase\/oxidase [K00106; EC 1.17.1.4, 1.17.3.2]
  Acox1 (109683482): peroxisomal acyl-coenzyme A oxidase 1 isoform X1 [K00232; EC 1.3.3.6]
  Acox3 (109687438): LOW QUALITY PROTEIN: peroxisomal acyl-coenzyme A oxidase 3 [K00232; EC 1.3.3.6]
  Ddo (109694784): LOW QUALITY PROTEIN: D-aspartate oxidase [K00272; EC 1.4.3.1]
  Dao (109688605): D-amino-acid oxidase [K00273; EC 1.4.3.3]
  Pipox (109683755): peroxisomal sarcosine oxidase [K00306; EC 1.5.3.1, 1.5.3.7]
  Paox (109698400): peroxisomal N(1)-acetyl-spermine\/spermidine oxidase isoform X1 [K00308; EC 1.5.3.13]
  Phyh (109690084): phytanoyl-CoA dioxygenase, peroxisomal [K00477; EC 1.14.11.18]
  Crat (109693449): carnitine O-acetyltransferase isoform X1 [K00624; EC 2.3.1.7]
  Gnpat (109694600): dihydroxyacetone phosphate acyltransferase [K00649; EC 2.3.1.42]
  Baat (109696243): bile acid-CoA:amino acid N-acyltransferase [K00659; EC 2.3.1.65, 3.1.2.27, 3.1.2.2]
  109684341: alkyldihydroxyacetonephosphate synthase, peroxisomal-like [K00803; EC 2.5.1.26]
  Agps (109694591): alkyldihydroxyacetonephosphate synthase, peroxisomal [K00803; EC 2.5.1.26]
  Agxt (109698707): serine--pyruvate aminotransferase [K00830; EC 2.6.1.44, 2.6.1.45, 2.6.1.51]
  Mvk (109690548): mevalonate kinase [K00869; EC 2.7.1.36]
  Mlycd (109689502): malonyl-CoA decarboxylase, mitochondrial [K01578; EC 4.1.1.9]
  Hmgcll1 (109677095): 3-hydroxymethyl-3-methylglutaryl-CoA lyase, cytoplasmic isoform X1 [K01640; EC 4.1.3.4]
  Hmgcl (109680771): hydroxymethylglutaryl-CoA lyase, mitochondrial [K01640; EC 4.1.3.4]
  Amacr (109685413): LOW QUALITY PROTEIN: alpha-methylacyl-CoA racemase [K01796; EC 5.1.99.4]
  Acsl4 (109683213): long-chain-fatty-acid--CoA ligase 4 isoform X1 [K01897; EC 6.2.1.3]
  Acsl5 (109688566): long-chain-fatty-acid--CoA ligase 5 [K01897; EC 6.2.1.3]
  Acsl1 (109694085): long-chain-fatty-acid--CoA ligase 1 isoform X1 [K01897; EC 6.2.1.3]
  Acsl6 (109697116): long-chain-fatty-acid--CoA ligase 6 isoform X1 [K01897; EC 6.2.1.3]
  Acsl3 (109700827): long-chain-fatty-acid--CoA ligase 3 isoform X1 [K01897; EC 6.2.1.3]
  109694559: nucleoside diphosphate-linked moiety X motif 13-like [K03426; EC 3.6.1.22]
  Nudt12 (109699829): peroxisomal NADH pyrophosphatase NUDT12 isoform X1 [K03426; EC 3.6.1.22]
  Cat (109698513): LOW QUALITY PROTEIN: catalase [K03781; EC 1.11.1.6]
  Sod2 (109682997): superoxide dismutase [Mn], mitochondrial [K04564; EC 1.15.1.1]
  Sod1 (109700071): superoxide dismutase [Cu-Zn] [K04565; EC 1.15.1.1]
  Abcd1 (109694160): ATP-binding cassette sub-family D member 1 [K05675; EC 7.6.2.4]
  Abcd2 (109674865): ATP-binding cassette sub-family D member 2 isoform X1 [K05676; EC 7.6.2.4]
  Abcd3 (109686570): LOW QUALITY PROTEIN: ATP-binding cassette sub-family D member 3 [K05677; EC 7.6.2.4]
  Abcd4 (109688408): LOW QUALITY PROTEIN: ATP-binding cassette sub-family D member 4 [K05678; EC 7.6.2.8]
  Crot (109695711): peroxisomal carnitine O-octanoyltransferase isoform X1 [K05940; EC 2.3.1.137]
  Pex2 (109696599): peroxisome biogenesis factor 2 [K06664; EC 2.3.2.27, 2.3.2.36]
  Acaa1 (109684530): LOW QUALITY PROTEIN: 3-ketoacyl-CoA thiolase B, peroxisomal-like [K07513; EC 2.3.1.16]
  109695737: 3-ketoacyl-CoA thiolase A, peroxisomal [K07513; EC 2.3.1.16]
  109695163: peroxisomal bifunctional enzyme-like isoform X1 [K07514; EC 4.2.1.17, 1.1.1.35, 5.3.3.8]
  Pecr (109682959): peroxisomal trans-2-enoyl-CoA reductase isoform X1 [K07753; EC 1.3.1.38]
  Ephx2 (109683973): bifunctional epoxide hydrolase 2-like [K08726; EC 3.3.2.10, 3.1.3.76]
  Slc27a2 (109699103): very long-chain acyl-CoA synthetase isoform X1 [K08746; EC 6.2.1.-, 6.2.1.3]
  Scp2 (109693360): non-specific lipid-transfer protein isoform X1 [K08764; EC 2.3.1.176]
  Acox2 (109697261): LOW QUALITY PROTEIN: peroxisomal acyl-coenzyme A oxidase 2 [K10214; EC 1.17.99.3]
  109697870: dehydrogenase/reductase SDR family member 4 [K11147; EC 1.1.-.-]
  Prdx5 (109683262): peroxiredoxin-5, mitochondrial [K11187; EC 1.11.1.24]
  Hao1 (109699712): hydroxyacid oxidase 1 [K11517; EC 1.1.3.15]
  Hao2 (109702731): hydroxyacid oxidase 2 isoform X1 [K11517; EC 1.1.3.15]
  Acot8 (109689267): acyl-coenzyme A thioesterase 8 [K11992; EC 3.1.2.27]
  Hacl1 (109694810): 2-hydroxyacyl-CoA lyase 1 isoform X1 [K12261; EC 4.1.2.63]
  Hsd17b4 (109674145): peroxisomal multifunctional enzyme type 2 [K12405; EC 1.1.1.-, 4.2.1.107, 4.2.1.119]
  Ech1 (109695848): delta(3,5)-Delta(2,4)-dienoyl-CoA isomerase, mitochondrial [K12663; EC 5.3.3.21]
  Decr2 (109694652): peroxisomal 2,4-dienoyl-CoA reductase isoform X1 [K13237; EC 1.3.1.124]
  Eci2 (109693609): enoyl-CoA delta isomerase 2, mitochondrial isoform X1 [K13239; EC 5.3.3.8]
  Nos2 (109693015): nitric oxide synthase, inducible [K13241; EC 1.14.13.39]
  Pmvk (109688034): phosphomevalonate kinase isoform X1 [K13273; EC 2.7.4.2]
  Prdx1 (109686604): peroxiredoxin-1 [K13279; EC 1.11.1.24]
  Gstk1 (109697481): glutathione S-transferase kappa 1 isoform X1 [K13299; EC 2.5.1.18]
  Pex16 (109692010): peroxin-16 [K13335]
  Pex3 (109686361): peroxisomal biogenesis factor 3 isoform X1 [K13336]
  Pex19 (109689607): peroxin-19 [K13337]
  Pex1 (109684686): peroxisome biogenesis factor 1 isoform X1 [K13338; EC 3.6.4.-]
  Pex6 (109682151): peroxisome biogenesis factor 6 isoform X1 [K13339; EC 3.6.4.-]
  Pex26 (109698019): peroxin-26 [K13340]
  Pex26 (109700649): peroxin-26 [K13340]
  Pex7 (109697034): peroxin-7 [K13341]
  Pex5 (109682787): peroxisomal targeting signal 1 receptor [K13342]
  Pex5l (109689670): PEX5-related protein [K13342]
  Pex14 (109700745): peroxisomal membrane protein PEX14 [K13343]
  Pex13 (109700074): peroxin-13 [K13344]
  Pex12 (109693478): peroxin-12 [K13345]
  Pex10 (109691441): peroxisome biogenesis factor 10 [K13346; EC 2.3.2.27]
  Pxmp2 (109686265): peroxisomal membrane protein 2 [K13347]
  Mpv17 (109679648): protein Mpv17 [K13348]
  Mpv17l2 (109683684): protein Mpv17 [K13348]
  Mpv17l (109675043): Mpv17-like protein [K13349]
  Mpv17l (109693463): Mpv17-like protein [K13349]
  Pxmp4 (109690766): peroxisomal membrane protein 4 [K13350]
  Pex11a (109701537): peroxisomal membrane protein 11A [K13351]
  Pex11b (109682304): peroxisomal membrane protein 11B [K13352]
  Pex11g (109694010): peroxisomal membrane protein 11C isoform X1 [K13353]
  Slc25a17 (109686910): peroxisomal membrane protein PMP34 isoform X1 [K13354]
  109687254: LOW QUALITY PROTEIN: nucleoside diphosphate-linked moiety X motif 19-like [K13355; EC 3.6.1.77]
  Nudt19 (109698096): nucleoside diphosphate-linked moiety X motif 19 isoform X1 [K13355; EC 3.6.1.77]
  Far1 (109687542): fatty acyl-CoA reductase 1 [K13356; EC 1.2.1.84]
  Far2 (109703239): fatty acyl-CoA reductase 2 [K13356; EC 1.2.1.84]
  Nudt7 (109685571): peroxisomal coenzyme A diphosphatase NUDT7 isoform X1 [K17879; EC 3.6.1.77]
